Gut microbiome atlas model msp_0901: Nicotinate and nicotinamide metabolism
Organism: unclassified Blautia (metagenomic species pangenome msp_0901)
10 reactions.
The model file names no subsystems; reactions are grouped by the subsystem or pathway that their identifiers have in BiGG, VMH, KEGG or MetaCyc, so a group may be only a fragment of its pathway.

reaction | equation | compartment | EC | gene rule | PMID
rxn00105: ATP:nicotinamide-nucleotide adenylyltransferase | ATP + Nicotinamide ribonucleotide <=> NAD + PPi | cytosol | 2.7.7.1, 2.7.7.18 | - | -
rxn01261: nicotinate:NADP+ 6-oxidoreductase (hydroxylating) | NADPH + H+ + 6-Hydroxynicotinate => H2O + NADP + Niacin | cytosol | 1.17.1.5 | - | -
rxn01265: Nicotinate D-ribonucleotide:pyrophosphate phosphoribosyltransferase | PPi + Nicotinate ribonucleotide <=> H+ + PRPP + Niacin | cytosol | 2.4.2.11 | - | -
rxn01647: Nicotinate D-ribonucleoside:orthophosphate ribosyltransferase | Phosphate + Nicotinate D-ribonucleoside <=> Niacin + Ribose 1-phosphate | cytosol | 2.4.2.1 | - | -
rxn01646: N-Ribosylnicotinamide:orthophosphate ribosyltransferase | Phosphate + N-Ribosylnicotinamide <=> Nicotinamide + Ribose 1-phosphate | cytosol | 2.4.2.1 | - | -
rxn00938: Nicotinamide amidohydrolase | H2O + Nicotinamide => NH3 + Niacin | cytosol | 3.5.1.19 | - | -
rxn01669: Nicotinamide-D-ribonucleotide amidohydrolase | H2O + Nicotinamide ribonucleotide => NH3 + Nicotinate ribonucleotide | cytosol | 3.5.1.42 | - | -
rxn02155: ATP:nicotinamide-nucleotide adenylyltransferase | ATP + Nicotinate ribonucleotide <=> PPi + Deamido-NAD | cytosol | 2.7.7.1, 2.7.7.18 | - | -
rxn00190: Deamido-NAD+:L-glutamine amido-ligase (AMP-forming) | H2O + ATP + L-Glutamine + Deamido-NAD => NAD + PPi + AMP + L-Glutamate | cytosol | 6.3.5.1 | - | -
rxn02202: 2,3-Dimethylmalate hydro-lyase | 2,3-Dimethylmalate <=> H2O + Dimethylmaleic acid | cytosol | 4.2.1.85 | - | -